A KEGG organism pathway
Organism: Myxocyprinus asiaticus (Chinese sucker) (Eukaryotes > Animals > Fishes > Cypriniformes)
Genes are placed on KEGG's reference pathway by orthology. The organism may not use every step.

Reactions:
- 1-Methylxanthine => 1-Methyluric acid. 1-Methylxanthine + H2O + Oxygen <=> 1-Methyluric acid + Hydrogen peroxide (R07942, EC 1.17.3.2). Catalysed by xanthine dehydrogenase/oxidase: 127411091, xdh (127455270).
- 1,3,7-Trimethyluric acid => 3,6,8-Trimethylallantoin. 1,3,7-Trimethyluric acid + Oxygen + 2 H2O <=> 3,6,8-Trimethylallantoin + CO2 + Hydrogen peroxide (R07981, EC 1.7.3.3). Catalysed by urate oxidase: uox (127426448).
- 1,7-Dimethylxanthine <=> 5-Acetylamino-6-formylamino-3-methyluracil (R07940, EC 2.3.1.5). Catalysed by arylamine N-acetyltransferase: zgc:101040 (127417039), 127446442, 127453914.
- 1,7-Dimethylxanthine => 1,7-Dimethyluric acid. 1,7-Dimethylxanthine + Oxygen + H2O <=> 1,7-Dimethyluric acid + Hydrogen peroxide (R07977, EC 1.17.3.2). Catalysed by xanthine dehydrogenase/oxidase: 127411091, xdh.
- Theobromine => 3,7-Dimethyluric acid. Theobromine + H2O + Oxygen <=> 3,7-Dimethyluric acid + Hydrogen peroxide (R07978, EC 1.17.3.2). Catalysed by xanthine dehydrogenase/oxidase: 127411091, xdh.
- 7-Methylxanthine => 7-Methyluric acid. 7-Methylxanthine + Oxygen + H2O <=> 7-Methyluric acid + Hydrogen peroxide (R07979, EC 1.17.3.2). Catalysed by xanthine dehydrogenase/oxidase: 127411091, xdh.

The pathway described above: Caffeine metabolism - Myxocyprinus asiaticus (Chinese sucker)
KEGG pathway masi00232
Class: Metabolism > Biosynthesis of other secondary metabolites
